Sulfate assimilation in Fusarium zealandicum

Class: Sulfur metabolism. Proteins placed by automatic annotation (unreviewed entries).

Member: adenylyl-sulfate kinase (EC 2.7.1.25); sulfate adenylyltransferase (EC 2.7.7.4). Genes: MET3 (FZEAL_395, A0A8H4UV16)
  adenosine 5'-phosphosulfate + ATP = 3'-phosphoadenylyl sulfate + ADP + H(+) [RHEA:24152]
  sulfate + ATP + H(+) = adenosine 5'-phosphosulfate + diphosphate [RHEA:18133]
